Organism: Prunus persica
Source: PlantRegMap
Method: promoter motif matches that lie in conserved elements or pass the FunTFBS conservation filter

Targets with a functional binding site (FunTFBS) (65):
Prupe.6G331800 Prupe.7G210100 Prupe.2G111500 Prupe.1G117200 Prupe.5G146400 Prupe.2G315700 Prupe.8G091900 Prupe.6G300000 Prupe.6G302500 Prupe.1G255000 Prupe.7G211000 Prupe.3G188000 Prupe.1G400900 Prupe.2G272300 Prupe.6G078500 Prupe.3G185800 Prupe.6G014800 Prupe.6G331900 Prupe.5G059000 Prupe.4G007100 Prupe.1G133300 Prupe.1G563900 Prupe.3G217500 Prupe.6G187800 Prupe.6G270200
Prupe.2G013500 Prupe.2G265400 Prupe.6G028400 Prupe.8G179000 Prupe.5G029900 Prupe.5G200300 Prupe.1G265500 Prupe.3G103700 Prupe.4G239800 Prupe.7G211900 Prupe.5G017300 Prupe.6G013800 Prupe.6G212000 Prupe.7G013500 Prupe.4G042600 Prupe.3G286100 Prupe.7G266700 Prupe.8G141400 Prupe.7G049500 Prupe.7G169400 Prupe.4G132200 Prupe.4G114900 Prupe.8G141300 Prupe.2G073600 Prupe.1G513500
Prupe.7G087600 Prupe.6G303600 Prupe.5G058800 Prupe.3G105900 Prupe.2G048200 Prupe.5G216500 Prupe.6G013900 Prupe.3G211100 Prupe.3G069400 Prupe.2G174100 Prupe.2G261400 Prupe.1G377900 Prupe.3G125300 Prupe.5G197000 Prupe.7G252700

Targets with a motif in a conserved element (129):
Prupe.1G002900, Prupe.1G003000, Prupe.1G013700, Prupe.1G074800, Prupe.1G110100, Prupe.1G113500, Prupe.1G122300, Prupe.1G145700, Prupe.1G155600, Prupe.1G173100, Prupe.1G185400, Prupe.1G223600, Prupe.1G238200, Prupe.1G249800, Prupe.1G271700, Prupe.1G298400, Prupe.1G311700, Prupe.1G313100, Prupe.1G314300, Prupe.1G363500, Prupe.1G367300, Prupe.1G367400, Prupe.1G383700, Prupe.1G411600, Prupe.1G430500,
Prupe.1G443900, Prupe.1G557600, Prupe.2G039000, Prupe.2G041200, Prupe.2G100700, Prupe.2G111600, Prupe.2G135000, Prupe.2G163900, Prupe.2G256900, Prupe.2G257600, Prupe.2G272200, Prupe.2G287500, Prupe.2G288100, Prupe.2G297900, Prupe.2G306400, Prupe.2G311600, Prupe.3G008600, Prupe.3G030800, Prupe.3G035600, Prupe.3G053900, Prupe.3G057200, Prupe.3G071000, Prupe.3G095600, Prupe.3G117600, Prupe.3G197300,
Prupe.3G220100, Prupe.3G222500, Prupe.3G251900, Prupe.3G256400, Prupe.4G003900, Prupe.4G036800, Prupe.4G042500, Prupe.4G048800, Prupe.4G062700, Prupe.4G062800, Prupe.4G082200, Prupe.4G100200, Prupe.4G126100, Prupe.4G161500, Prupe.4G186800, Prupe.4G242700, Prupe.4G266700, Prupe.5G041700, Prupe.5G080400, Prupe.5G081600, Prupe.5G095800, Prupe.5G110700, Prupe.5G113600, Prupe.5G114100, Prupe.5G139100,
Prupe.5G148300, Prupe.5G152800, Prupe.5G160100, Prupe.5G192900, Prupe.5G193000, Prupe.5G208400, Prupe.5G223100, Prupe.5G232800, Prupe.6G032800, Prupe.6G052400, Prupe.6G081300, Prupe.6G095000, Prupe.6G097000, Prupe.6G114200, Prupe.6G135500, Prupe.6G175300, Prupe.6G195800, Prupe.6G198800, Prupe.6G231300, Prupe.6G236000, Prupe.6G244600, Prupe.6G248700, Prupe.6G256200, Prupe.6G302100, Prupe.6G304900,
Prupe.6G322100, Prupe.6G332800, Prupe.6G356600, Prupe.6G357800, Prupe.7G007500, Prupe.7G011300, Prupe.7G061100, Prupe.7G072500, Prupe.7G079000, Prupe.7G084300, Prupe.7G102300, Prupe.7G182800, Prupe.7G195500, Prupe.7G197000, Prupe.7G206000, Prupe.7G222000, Prupe.7G229300, Prupe.7G229800, Prupe.7G256600, Prupe.8G002200, Prupe.8G061100, Prupe.8G062200, Prupe.8G091000, Prupe.8G169200, Prupe.8G180100,
Prupe.8G191200, Prupe.8G206700, Prupe.8G218100, Prupe.I005700

Regulon: Prupe.5G210500 targets
